Pathway: Chlorocyclohexane and chlorobenzene degradation - Tsukamurella tyrosinosolvens
KEGG pathway tsm00361
Organism: Tsukamurella tyrosinosolvens (Prokaryotes > Bacteria > Actinomycetota > Tsukamurella)
The steps and any description are KEGG's general ones. This genome's genes are matched to them by orthology.
Class: Metabolism > Xenobiotics biodegradation and metabolism

Reactions:
  2,5-Dichloro-carboxymethylenebut-2-en-4-olide => 2,5-Dichloro-4-oxohex-2-enedioate. 2,5-Dichloro-carboxymethylenebut-2-en-4-olide + H2O <=> 2,5-Dichloro-4-oxohex-2-enedioate (R06835, EC 3.1.1.45). Catalysed by carboxymethylenebutenolidase: ASU32_00880.
  cis-2-Chloro-4-carboxymethylenebut-2-en-1,4-olide => 2-Chloromaleylacetate. cis-2-Chloro-4-carboxymethylenebut-2-en-1,4-olide + H2O <=> 2-Chloromaleylacetate (R05511, EC 3.1.1.45). Catalysed by carboxymethylenebutenolidase: ASU32_00880.
  trans-4-Carboxymethylenebut-2-en-4-olide => 2-Maleylacetate. trans-4-Carboxymethylenebut-2-en-4-olide + H2O <=> 2-Maleylacetate (R06838, EC 3.1.1.45). Catalysed by carboxymethylenebutenolidase: ASU32_00880.
  4-Chlorocatechol => 3-Chloro-cis,cis-muconate. 4-Chlorocatechol + Oxygen <=> 3-Chloro-cis,cis-muconate (R04258, EC 1.13.11.1). Catalysed by catechol 1,2-dioxygenase: ASU32_06525.
  cis-4-Carboxymethylenebut-2-en-4-olide => 2-Maleylacetate. cis-4-Carboxymethylenebut-2-en-4-olide + H2O <=> 2-Maleylacetate (R03893, EC 3.1.1.45). Catalysed by carboxymethylenebutenolidase: ASU32_00880.
  Protoanemonin => cis-Acetylacrylate. Protoanemonin + H2O <=> cis-Acetylacrylate (R05510, EC 3.1.1.45). Catalysed by carboxymethylenebutenolidase: ASU32_00880.
  Tetrachlorocatechol => Tetrachloro-cis,cis-muconate. Tetrachlorocatechol + Oxygen <=> Tetrachloro-cis,cis-muconate (R09134, EC 1.13.11.1). Catalysed by catechol 1,2-dioxygenase: ASU32_06525.
  2,3,5-Trichlorodienelactone => 2,3,5-Trichloromaleylacetate. 2,3,5-Trichlorodienelactone + H2O <=> 2,3,5-Trichloromaleylacetate (R09136, EC 3.1.1.45). Catalysed by carboxymethylenebutenolidase: ASU32_00880.
